Cell cycle - Caulobacter - Candidatus Viadribacter manganicus
KEGG pathway cbot04112
Organism: Candidatus Viadribacter manganicus (Prokaryotes > Bacteria > Alphaproteobacteria > Viadribacter)
The steps and any description are KEGG's general ones. This genome's genes are matched to them by orthology.
Class: Cellular Processes > Cell growth and death

[Interactions and regulation (reference wiring, genes placed by orthology)]
- ATE48_02555 [pleC] activates pleD by phosphorylation.
- ATE48_02555 [pleC] inhibits ATE48_17815 [divK] by dephosphorylation.
- ATE48_17815 [divK] inhibits ATE48_02975 [cckA].
- ATE48_02975 [cckA] activates ATE48_06045 [chpT] by phosphorylation.
- ATE48_06045 [chpT] activates ATE48_12500 [ctrA] by phosphorylation.
- ATE48_06045 [chpT] inhibits ATE48_09215 [cpdR] by phosphorylation.
- ATE48_12500 [ctrA] induces expression of ATE48_17815 [divK], ATE48_15485 [ftsQ], ATE48_15500 [ftsZ], ATE48_15490 [ftsA], ATE48_15390 [ftsW], ATE48_15395 [murG], ATE48_03480 [ccrM] and pleD.
- ATE48_11035 [dnaA] induces expression of ATE48_02045 [dnaB].
- ATE48_00180 [lon]/ATE48_09170 [lon] inhibits ATE48_03480 [ccrM].
- The complex of clpP/ATE48_06395 [clpP] + ATE48_00175 [clpX] inhibits ATE48_12500 [ctrA].
- The complex of clpP/ATE48_06395 [clpP] + ATE48_00175 [clpX] inhibits ATE48_09215 [cpdR].

[Genes]
- ATE48_00180: DNA-binding protein [K01338; EC 3.4.21.53]
- ATE48_09170: ATP-dependent Lon protease [K01338; EC 3.4.21.53]
- clpP (ATE48_00155): ATP-dependent Clp protease proteolytic subunit [K01358; EC 3.4.21.92]
- ATE48_06395: ATP-dependent Clp protease proteolytic subunit [K01358; EC 3.4.21.92]
- ATE48_11035: hypothetical protein [K02313]
- ATE48_02045: replicative DNA helicase [K02314; EC 5.6.2.3]
- pleD (ATE48_17810): diguanylate cyclase response regulator [K02488; EC 2.7.7.65]
- ATE48_15395: UDP-N-acetylglucosamine--N-acetylmuramyl-(pentapeptide) pyrophosphoryl-undecaprenol N-acetylglucosamine transferase [K02563; EC 2.4.1.227]
- ATE48_15500: cell division protein FtsZ [K03531]
- ATE48_00175: ATP-dependent Clp protease ATP-binding subunit ClpX [K03544]
- ATE48_15390: hypothetical protein [K03588; EC 2.4.99.28]
- ATE48_15485: hypothetical protein [K03589]
- ATE48_15490: hypothetical protein [K03590]
- ATE48_02555: hypothetical protein [K07716; EC 2.7.13.3]
- ATE48_17815: two-component system response regulator [K11443]
- ATE48_00740: hypothetical protein [K11749; EC 3.4.24.-]
- ATE48_03480: modification methylase [K13581; EC 2.1.1.72]
- ATE48_12500: two-component system response regulator [K13584]
- ATE48_02975: hypothetical protein [K13587; EC 2.7.13.3]
- ATE48_06045: hypothetical protein [K13588]
- ATE48_09215: MFS transporter [K13589]
- ATE48_00230: hypothetical protein [K13591]
